Organism: Methylosinus sporium. Proteins placed by automatic annotation (unreviewed entries).

Sub-pathway: sulfite from sulfate
Step 1 of 3: sulfate adenylyltransferase (EC 2.7.7.4). Genes: cysD (C5689_09635, A0A2U1SQW8)
  sulfate + ATP + H(+) = adenosine 5'-phosphosulfate + diphosphate [RHEA:18133]
Step 1 of 3: sulfate adenylyltransferase (EC 2.7.7.4); adenylyl-sulfate kinase (EC 2.7.1.25). Genes: cysN (C5689_09630, A0A2U1SQY2)
  sulfate + ATP + H(+) = adenosine 5'-phosphosulfate + diphosphate [RHEA:18133]
  adenosine 5'-phosphosulfate + ATP = 3'-phosphoadenylyl sulfate + ADP + H(+) [RHEA:24152]

Pathway: hydrogen sulfide biosynthesis (sulfur metabolism) in Methylosinus sporium.
